Gluconeogenesis in Aspergillus neoniger CBS 115656

Class: Carbohydrate biosynthesis. Proteins placed by automatic annotation (unreviewed entries).

Member: pyruvate, water dikinase (EC 2.7.9.2). Genes: BO87DRAFT_411448 (A0A318Y774)
  pyruvate + ATP + H2O = phosphoenolpyruvate + AMP + phosphate + 2 H(+) [RHEA:11364]
Member: triose-phosphate isomerase (EC 5.3.1.1). Genes: BO87DRAFT_102272 (A0A318YFT7), BO87DRAFT_121697 (A0A318YVE4)
  D-glyceraldehyde 3-phosphate = dihydroxyacetone phosphate [RHEA:18585]
Member: phosphoenolpyruvate carboxykinase (ATP) (EC 4.1.1.49). Genes: BO87DRAFT_376719 (A0A318YKJ2)
  oxaloacetate + ATP = phosphoenolpyruvate + ADP + CO2 [RHEA:18617]
Member: pyruvate carboxylase (EC 6.4.1.1). Genes: BO87DRAFT_354849 (A0A318YQ20)
  hydrogencarbonate + pyruvate + ATP = oxaloacetate + ADP + phosphate + H(+) [RHEA:20844]
